Organism: Brassica oleracea
Source: MapMan bin assignment (PLAZA 5.0)

Genes assigned to this bin (1):
- BolC8t50035H

MapMan bin: RNA processing > organelle machinery > RNA modification > C-to-U RNA editing > PPR-type RNA editing factor activities > RNA editing factor (ECD1)
Identifier: 16.11.3.3.4.55
Parent bin: RNA processing > organelle machinery > RNA modification > C-to-U RNA editing > PPR-type RNA editing factor activities
